Organism: Oceanococcus atlanticus. Proteins placed by automatic annotation (unreviewed entries).

Sub-pathway: menaquinol from 1,4-dihydroxy-2-naphthoate
Step 2 of 2: demethylmenaquinone methyltransferase (EC 2.1.1.163); 2-methoxy-6-polyprenyl-1,4-benzoquinol methylase (EC 2.1.1.201). Genes: ubiE (ATO7_14543, A0A1Y1SAL5)
  a 2-demethylmenaquinol + S-adenosyl-L-methionine = a menaquinol + S-adenosyl-L-homocysteine + H(+) [RHEA:42640]
  a 2-methoxy-6-(all-trans-polyprenyl)benzene-1,4-diol + S-adenosyl-L-methionine = a 5-methoxy-2-methyl-3-(all-trans-polyprenyl)benzene-1,4-diol + S-adenosyl-L-homocysteine + H(+) [RHEA:28286]

Pathway: menaquinone biosynthesis (quinol/quinone metabolism) in Oceanococcus atlanticus.
